A KEGG organism pathway
Organism: Lacticaseibacillus styriensis (Prokaryotes > Bacteria > Bacilli > Lacticaseibacillus)
Projected from a reference pathway through KEGG orthologs, so not all of it need apply to this organism.
Only part of this genome's gene assignments is listed here.

Reaction sequence 1 (genes listed for only part of it)
1) D-Fructose 6-phosphate => D-Glucosamine 6-phosphate. L-Glutamine + D-Fructose 6-phosphate <=> L-Glutamate + D-Glucosamine 6-phosphate (R00768, EC 2.6.1.16). Catalysed by glutamine---fructose-6-phosphate transaminase (isomerizing): glmS (LACSTY_000960).
2) D-Glucosamine 6-phosphate <=> alpha-D-Glucosamine 1-phosphate. alpha-D-Glucosamine 1-phosphate <=> D-Glucosamine 6-phosphate (R02060, EC 5.4.2.10). Catalysed by phosphoglucosamine mutase: glmM (LACSTY_000959).
3) alpha-D-Glucosamine 1-phosphate => N-Acetyl-alpha-D-glucosamine 1-phosphate. Acetyl-CoA + alpha-D-Glucosamine 1-phosphate <=> CoA + N-Acetyl-alpha-D-glucosamine 1-phosphate (R05332, EC 2.3.1.157). Catalysed by bifunctional UDP-N-acetylglucosamine pyrophosphorylase / glucosamine-1-phosphate N-acetyltransferase: glmU (LACSTY_002503).
4) N-Acetyl-alpha-D-glucosamine 1-phosphate => UDP-N-acetyl-alpha-D-glucosamine. UTP + N-Acetyl-alpha-D-glucosamine 1-phosphate <=> Diphosphate + UDP-N-acetyl-alpha-D-glucosamine (R00416, EC 2.7.7.23). Catalysed by bifunctional UDP-N-acetylglucosamine pyrophosphorylase / glucosamine-1-phosphate N-acetyltransferase: glmU.
5) UDP-N-acetyl-alpha-D-glucosamine => UDP-N-acetyl-3-(1-carboxyvinyl)-D-glucosamine. Reaction R00660.
6) UDP-N-acetyl-3-(1-carboxyvinyl)-D-glucosamine => UDP-N-acetylmuramate. UDP-N-acetylmuramate + NAD+ <=> UDP-N-acetyl-3-(1-carboxyvinyl)-D-glucosamine + NADH + H+ (R03191, EC 1.3.1.98). Catalysed by UDP-N-acetylmuramate dehydrogenase: murB (LACSTY_000946). Alternatively: UDP-N-acetylmuramate + NADP+ <=> UDP-N-acetyl-3-(1-carboxyvinyl)-D-glucosamine + NADPH + H+ (R03192, EC 1.3.1.98). Catalysed by UDP-N-acetylmuramate dehydrogenase: murB.

Further reactions
D-Glucose 1-phosphate <=> UDP-glucose. UTP + D-Glucose 1-phosphate <=> Diphosphate + UDP-glucose (R00289, EC 2.7.7.9). Catalysed by UTP--glucose-1-phosphate uridylyltransferase: galU (LACSTY_001034).
D-Fructose 6-phosphate <=> D-Mannose 6-phosphate. D-Mannose 6-phosphate <=> D-Fructose 6-phosphate (R00772, EC 5.3.1.8). Catalysed by mannose-6-phosphate isomerase: manA (LACSTY_000288).
D-Glucosamine 6-phosphate => D-Fructose 6-phosphate. D-Glucosamine 6-phosphate + H2O <=> D-Fructose 6-phosphate + Ammonia (R00765, EC 3.5.99.6). Catalysed by glucosamine-6-phosphate deaminase: nagB (LACSTY_002909).
UDP-N-acetyl-alpha-D-glucosamine <=> UDP-N-acetyl-D-mannosamine (R00420, EC 5.1.3.14). Catalysed by UDP-N-acetylglucosamine 2-epimerase (non-hydrolysing): wecB (LACSTY_001907).
N-Acetyl-D-glucosamine 6-phosphate => D-Glucosamine 6-phosphate. N-Acetyl-D-glucosamine 6-phosphate + H2O <=> D-Glucosamine 6-phosphate + Acetate (R02059, EC 3.5.1.25). Catalysed by N-acetylglucosamine-6-phosphate deacetylase: nagA (LACSTY_000291), nagA (LACSTY_001764).
N-Acetylmuramic acid 6-phosphate <=> N-Acetyl-D-glucosamine 6-phosphate. (R)-Lactate + N-Acetyl-D-glucosamine 6-phosphate <=> N-Acetylmuramic acid 6-phosphate + H2O (R08555, EC 4.2.1.126). Catalysed by N-acetylmuramic acid 6-phosphate etherase: murQ (LACSTY_000117), murQ (LACSTY_002787).
D-Glucose 1-phosphate => dTDP-glucose. dTTP + D-Glucose 1-phosphate <=> Diphosphate + dTDP-glucose (R02328, EC 2.7.7.24). Catalysed by glucose-1-phosphate thymidylyltransferase: rfbA (LACSTY_001946).
N-Acetyl-D-galactosamine => N-Acetyl-D-galactosamine 6-phosphate. N-Acetyl-D-galactosamine + Protein N(pi)-phospho-L-histidine <=> N-Acetyl-D-galactosamine 6-phosphate + Protein histidine (R08366, EC 2.7.1.-). Catalysed by N-acetylgalactosamine PTS system EIIB component: LACSTY_002654.
D-Galactosamine => D-Galactosamine 6-phosphate. D-Galactosamine + Protein N(pi)-phospho-L-histidine <=> D-Galactosamine 6-phosphate + Protein histidine (R08367, EC 2.7.1.-). Catalysed by galactosamine PTS system EIIB component: agaB (LACSTY_000561); galactosamine PTS system EIIC component: agaC (LACSTY_000562); galactosamine PTS system EIID component: agaD (LACSTY_000563).

Name of this pathway: Amino sugar and nucleotide sugar metabolism - Lacticaseibacillus styriensis
KEGG pathway lsb00520
Class: Metabolism > Glycan biosynthesis and metabolism

Modules complete in this genome
UDP-Glc biosynthesis, Glc => UDP-Glc (M00549)
UDP-GlcNAc biosynthesis, prokaryotes, Fru-6P => UDP-GlcNAc (M00909)
UDP-MurNAc biosynthesis, Fru-6P => UDP-MurNAc (M00995)
